One subsystem of AGORA2 Rothia dentocariosa M567, a genome-scale metabolic model of Rothia dentocariosa M567, version 2.01: 109 reactions and 18 genes.

1. 2-methylpropionyl-ACPmalonyl-[acyl-carrier-protein] C-acyltransferase (decarboxylating), EC 2.3.1.41
   2-methylpropionyl-ACP,isobutyryl-ACP + H+ + Malonyl-[acyl-carrier protein] -> 4-methyl-3-oxo-pentanoyl-ACP + acyl carrier protein + CO2  (cytosol)
   Genes: (HMPREF0734_RS05875 or HMPREF0734_RS00970) and (HMPREF0734_RS05885 or HMPREF0734_RS00980)

2. 4-methyl-3-oxo-pentanoyl-ACPNADP+ oxidoreductase, EC 1.1.1.100
   4-methyl-3-oxo-pentanoyl-ACP + H+ + NADPH <-> 4-methyl-3-hydroxy-pentanoyl-ACP + NADP+  (cytosol)
   Genes: HMPREF0734_RS01410 or HMPREF0734_RS03790 or HMPREF0734_RS02200 or HMPREF0734_RS08895 or HMPREF0734_RS04020 or HMPREF0734_RS05895

3. 3-methylbutanoyl-ACPmalonyl-[acyl-carrier-protein] C-acyltransferase (decarboxylating), EC 2.3.1.41
   3-methylbutanoyl-ACP,isovaleryl-ACP + H+ + Malonyl-[acyl-carrier protein] -> 5-methyl-3-oxo-hexanoyl-ACP + acyl carrier protein + CO2  (cytosol)
   Genes: (HMPREF0734_RS05875 or HMPREF0734_RS00970) and (HMPREF0734_RS05885 or HMPREF0734_RS00980)

4. 5-methyl-3-oxo-hexanoyl-ACPNADP+ oxidoreductase, EC 1.1.1.100
   5-methyl-3-oxo-hexanoyl-ACP + H+ + NADPH <-> 5-methyl-3-hydroxy-hexanoyl-ACP + NADP+  (cytosol)
   Genes: HMPREF0734_RS05895 or HMPREF0734_RS04020 or HMPREF0734_RS08895 or HMPREF0734_RS02200 or HMPREF0734_RS03790 or HMPREF0734_RS01410

5. 5-methyl-3-hydroxy-hexanoyl-ACP hydro-lyase, EC 4.2.1.59
   5-methyl-3-hydroxy-hexanoyl-ACP -> 5-methyl-trans-hex-2-enoyl-ACP + H2O  (cytosol)

6. 5mthex2eACP[c][e]:nad[c]P+ oxidoreductase (A-specific), EC 1.3.1.10
   5-methyl-trans-hex-2-enoyl-ACP + H+ + NADPH -> 5-methyl-hexanoyl-ACP + NADP+  (cytosol)
   Genes: HMPREF0734_RS01415

7. 5-methyl-hexanoyl-ACPmalonyl-[acyl-carrier-protein] C-acyltransferase (decarboxylating), EC 2.3.1.41
   5-methyl-hexanoyl-ACP + H+ + Malonyl-[acyl-carrier protein] -> 7-methyl-3-oxo-octanoyl-ACP + acyl carrier protein + CO2  (cytosol)
   Genes: (HMPREF0734_RS00970 or HMPREF0734_RS05875) and (HMPREF0734_RS05885 or HMPREF0734_RS00980)

8. 7-methyl-3-oxo-octanoyl-ACPNADP+ oxidoreductase, EC 1.1.1.100
   7-methyl-3-oxo-octanoyl-ACP + H+ + NADPH <-> 7-methyl-3-hydroxy-octanoyl-ACP + NADP+  (cytosol)
   Genes: HMPREF0734_RS03790 or HMPREF0734_RS01410 or HMPREF0734_RS02200 or HMPREF0734_RS08895 or HMPREF0734_RS05895 or HMPREF0734_RS04020

9. 7-methyl-3-hydroxy-octanoyl-ACP hydro-lyase, EC 4.2.1.59
   7-methyl-3-hydroxy-octanoyl-ACP -> 7-methyl-trans-oct-2-enoyl-ACP + H2O  (cytosol)

10. 7mtoct2eACP[c][e]:nad[c]P+ oxidoreductase (A-specific), EC 1.3.1.10
   7-methyl-trans-oct-2-enoyl-ACP + H+ + NADPH -> 7-methyl-octanoyl-ACP + NADP+  (cytosol)
   Genes: HMPREF0734_RS01415

11. 7-methyl-octanoyl-ACPmalonyl-[acyl-carrier-protein] C-acyltransferase (decarboxylating), EC 2.3.1.41
   7-methyl-octanoyl-ACP + H+ + Malonyl-[acyl-carrier protein] -> 9-methyl-3-oxo-decanoyl-ACP + acyl carrier protein + CO2  (cytosol)
   Genes: (HMPREF0734_RS00970 or HMPREF0734_RS05875) and (HMPREF0734_RS05885 or HMPREF0734_RS00980)

12. 9-methyl-3-oxo-decanoyl-ACPNADP+ oxidoreductase, EC 1.1.1.100
   9-methyl-3-oxo-decanoyl-ACP + H+ + NADPH <-> 9-methyl-3-hydroxy-decanoyl-ACP + NADP+  (cytosol)
   Genes: HMPREF0734_RS08895 or HMPREF0734_RS04020 or HMPREF0734_RS05895 or HMPREF0734_RS03790 or HMPREF0734_RS01410 or HMPREF0734_RS02200

13. 9-methyl-3-hydroxy-decanoyl-ACP hydro-lyase, EC 4.2.1.59
   9-methyl-3-hydroxy-decanoyl-ACP -> 9-methyl-trans-dec-2-enoyl-ACP + H2O  (cytosol)

14. 9mtdec2eACP[c][e]:nad[c]P+ oxidoreductase (A-specific, EC 1.3.1.10
   9-methyl-trans-dec-2-enoyl-ACP + H+ + NADPH -> 9-methyl-decanoyl-ACP + NADP+  (cytosol)
   Genes: HMPREF0734_RS01415

15. 9-methyl-decanoyl-ACPmalonyl-[acyl-carrier-protein] C-acyltransferase (decarboxylating), EC 2.3.1.41
   9-methyl-decanoyl-ACP + H+ + Malonyl-[acyl-carrier protein] -> 11-methyl-3-oxo-dodecanoyl-ACP + acyl carrier protein + CO2  (cytosol)
   Genes: (HMPREF0734_RS05885 or HMPREF0734_RS00980) and (HMPREF0734_RS00970 or HMPREF0734_RS05875)

16. 11-methyl-3-oxo-dodecanoyl-ACPNADP+ oxidoreductase, EC 1.1.1.100
   11-methyl-3-oxo-dodecanoyl-ACP + H+ + NADPH <-> 11-methyl-3-hydroxy-dodecanoyl-ACP + NADP+  (cytosol)
   Genes: HMPREF0734_RS01410 or HMPREF0734_RS03790 or HMPREF0734_RS02200 or HMPREF0734_RS08895 or HMPREF0734_RS04020 or HMPREF0734_RS05895

17. 11-methyl-3-hydroxy-dodecanoyl-ACP hydro-lyase, EC 4.2.1.59
   11-methyl-3-hydroxy-dodecanoyl-ACP -> 11-methyl-trans-dodec-2-enoyl-ACP + H2O  (cytosol)

18. 11mtddec2eACP[c][e]:nad[c]P+ oxidoreductase (A-specific), EC 1.3.1.10
   11-methyl-trans-dodec-2-enoyl-ACP + H+ + NADPH -> 11-methyl-dodecanoyl-ACP + NADP+  (cytosol)
   Genes: HMPREF0734_RS01415

19. 11-methyl-dodecanoyl-ACPmalonyl-[acyl-carrier-protein] C-acyltransferase (decarboxylating), EC 2.3.1.41
   11-methyl-dodecanoyl-ACP + H+ + Malonyl-[acyl-carrier protein] -> 13-methyl-3-oxo-tetra-decanoyl-ACP + acyl carrier protein + CO2  (cytosol)
   Genes: (HMPREF0734_RS00980 or HMPREF0734_RS05885) and (HMPREF0734_RS05875 or HMPREF0734_RS00970)

20. 13-methyl-3-oxo-tetra-decanoyl-ACPNADP+ oxidoreductase, EC 1.1.1.100
   13-methyl-3-oxo-tetra-decanoyl-ACP + H+ + NADPH <-> 13-methyl-3-hydroxy-tetra-decanoyl-ACP + NADP+  (cytosol)
   Genes: HMPREF0734_RS02200 or HMPREF0734_RS01410 or HMPREF0734_RS03790 or HMPREF0734_RS05895 or HMPREF0734_RS04020 or HMPREF0734_RS08895

21. 13-methyl-3-hydroxy-tetra-decanoyl-ACP hydro-lyase, EC 4.2.1.59
   13-methyl-3-hydroxy-tetra-decanoyl-ACP -> 13-methyl-trans-tetra-dec-2-enoyl-ACP + H2O  (cytosol)

22. 13mtmrs2eACP[c][e]:nad[c]P+ oxidoreductase (A-specific), EC 1.3.1.10
   13-methyl-trans-tetra-dec-2-enoyl-ACP + H+ + NADPH -> 13-methyl-tetra-decanoyl-ACP + NADP+  (cytosol)
   Genes: HMPREF0734_RS01415

23. 13-methyl-tetra-decanoyl-ACPmalonyl-[acyl-carrier-protein] C-acyltransferase (decarboxylating), EC 2.3.1.41
   13-methyl-tetra-decanoyl-ACP + H+ + Malonyl-[acyl-carrier protein] -> 15-methyl-3-oxo-hexa-decanoyl-ACP + acyl carrier protein + CO2  (cytosol)
   Genes: (HMPREF0734_RS05875 or HMPREF0734_RS00970) and (HMPREF0734_RS05885 or HMPREF0734_RS00980)

24. 15-methyl-3-oxo-hexa-decanoyl-ACPNADP+ oxidoreductase, EC 1.1.1.100
   15-methyl-3-oxo-hexa-decanoyl-ACP + H+ + NADPH <-> 15-methyl-3-hydroxy-hexa-decanoyl-ACP + NADP+  (cytosol)
   Genes: HMPREF0734_RS08895 or HMPREF0734_RS05895 or HMPREF0734_RS04020 or HMPREF0734_RS01410 or HMPREF0734_RS03790 or HMPREF0734_RS02200

25. 15-methyl-3-hydroxy-hexa-decanoyl-ACP hydro-lyase, EC 4.2.1.59
   15-methyl-3-hydroxy-hexa-decanoyl-ACP -> 15-methyl-trans-hexa-dec-2-enoyl-ACP + H2O  (cytosol)

26. 15mtpalm2eACP[c][e]:nad[c]P+ oxidoreductase (A-specific), EC 1.3.1.10
   15-methyl-trans-hexa-dec-2-enoyl-ACP + H+ + NADPH -> 15-methyl-hexa-decanoyl-ACP + NADP+  (cytosol)
   Genes: HMPREF0734_RS01415

27. 4-methyl-3-oxo-hexanoyl-ACPmalonyl-[acyl-carrier-protein] C-acyltransferase (decarboxylating), EC 2.3.1.41
   2-methylbutanoyl-ACP,2-methylbutyryl-ACP + H+ + Malonyl-[acyl-carrier protein] -> 4-methyl-3-oxo-hexanoyl-ACP + acyl carrier protein + CO2  (cytosol)
   Genes: (HMPREF0734_RS00970 or HMPREF0734_RS05875) and (HMPREF0734_RS00980 or HMPREF0734_RS05885)

28. 4-methyl-3-oxo-hexanoyl-ACPNADP+ oxidoreductase, EC 1.1.1.100
   4-methyl-3-oxo-hexanoyl-ACP + H+ + NADPH <-> 4-methyl-3-hydroxy-hexanoyl-ACP + NADP+  (cytosol)
   Genes: HMPREF0734_RS02200 or HMPREF0734_RS03790 or HMPREF0734_RS01410 or HMPREF0734_RS04020 or HMPREF0734_RS05895 or HMPREF0734_RS08895

29. 4-methyl-3-hydroxy-hexanoyl-ACP hydro-lyase, EC 4.2.1.59
   4-methyl-3-hydroxy-hexanoyl-ACP -> 4-methyl-trans-hex-2-enoyl-ACP + H2O  (cytosol)

30. 4mthex2eACP[c][e]:nad[c]P+ oxidoreductase (A-specific), EC 1.3.1.10
   4-methyl-trans-hex-2-enoyl-ACP + H+ + NADPH -> 4-methyl-hexanoyl-ACP + NADP+  (cytosol)
   Genes: HMPREF0734_RS01415

31. 4-methyl-hexanoyl-ACPmalonyl-[acyl-carrier-protein] C-acyltransferase (decarboxylating), EC 2.3.1.41
   4-methyl-hexanoyl-ACP + H+ + Malonyl-[acyl-carrier protein] -> 6-methyl-3-oxo-octanoyl-ACP + acyl carrier protein + CO2  (cytosol)
   Genes: (HMPREF0734_RS00970 or HMPREF0734_RS05875) and (HMPREF0734_RS00980 or HMPREF0734_RS05885)

32. 6-methyl-3-oxo-octanoyl-ACPNADP+ oxidoreductase, EC 1.1.1.100
   6-methyl-3-oxo-octanoyl-ACP + H+ + NADPH <-> 6-methyl-3-hydroxy-octanoyl-ACP + NADP+  (cytosol)
   Genes: HMPREF0734_RS03790 or HMPREF0734_RS01410 or HMPREF0734_RS02200 or HMPREF0734_RS08895 or HMPREF0734_RS05895 or HMPREF0734_RS04020

33. 6-methyl-3-hydroxy-octanoyl-ACP hydro-lyase, EC 4.2.1.59
   6-methyl-3-hydroxy-octanoyl-ACP -> 6-methyl-trans-oct-2-enoyl-ACP + H2O  (cytosol)

34. 6mtoct2eACP[c][e]:nad[c]P+ oxidoreductase (A-specific), EC 1.3.1.10
   6-methyl-trans-oct-2-enoyl-ACP + H+ + NADPH -> 6-methyl-octanoyl-ACP + NADP+  (cytosol)
   Genes: HMPREF0734_RS01415

35. 6-methyl-octanoyl-ACPmalonyl-[acyl-carrier-protein] C-acyltransferase (decarboxylating), EC 2.3.1.41
   6-methyl-octanoyl-ACP + H+ + Malonyl-[acyl-carrier protein] -> 8-methyl-3-oxo-decanoyl-ACP + acyl carrier protein + CO2  (cytosol)
   Genes: (HMPREF0734_RS00980 or HMPREF0734_RS05885) and (HMPREF0734_RS05875 or HMPREF0734_RS00970)

36. 8-methyl-3-oxo-decanoyl-ACPNADP+ oxidoreductase, EC 1.1.1.100
   8-methyl-3-oxo-decanoyl-ACP + H+ + NADPH <-> 8-methyl-3-hydroxy-decanoyl-ACP + NADP+  (cytosol)
   Genes: HMPREF0734_RS03790 or HMPREF0734_RS01410 or HMPREF0734_RS02200 or HMPREF0734_RS08895 or HMPREF0734_RS05895 or HMPREF0734_RS04020

37. 8-methyl-3-hydroxy-decanoyl-ACP hydro-lyase, EC 4.2.1.59
   8-methyl-3-hydroxy-decanoyl-ACP -> 8-methyl-trans-dec-2-enoyl-ACP + H2O  (cytosol)

38. 8mtdec2eACP[c][e]:nad[c]P+ oxidoreductase (A-specific), EC 1.3.1.10
   8-methyl-trans-dec-2-enoyl-ACP + H+ + NADPH -> 8-methyl-decanoyl-ACP + NADP+  (cytosol)
   Genes: HMPREF0734_RS01415

39. 8-methyl-decanoyl-ACPmalonyl-[acyl-carrier-protein] C-acyltransferase (decarboxylating), EC 2.3.1.41
   8-methyl-decanoyl-ACP + H+ + Malonyl-[acyl-carrier protein] -> 10-methyl-3-oxo-dodecanoyl-ACP + acyl carrier protein + CO2  (cytosol)
   Genes: (HMPREF0734_RS05885 or HMPREF0734_RS00980) and (HMPREF0734_RS05875 or HMPREF0734_RS00970)

40. 10-methyl-3-oxo-dodecanoyl-ACPNADP+ oxidoreductase, EC 1.1.1.100
   10-methyl-3-oxo-dodecanoyl-ACP + H+ + NADPH <-> 10-methyl-3-hydroxy-dodecanoyl-ACP + NADP+  (cytosol)
   Genes: HMPREF0734_RS03790 or HMPREF0734_RS01410 or HMPREF0734_RS02200 or HMPREF0734_RS08895 or HMPREF0734_RS04020 or HMPREF0734_RS05895

41. 10-methyl-3-hydroxy-dodecanoyl-ACP hydro-lyase, EC 4.2.1.59
   10-methyl-3-hydroxy-dodecanoyl-ACP -> 10-methyl-trans-dodec-2-enoyl-ACP + H2O  (cytosol)

42. 10mtddec2eACP[c][e]:nad[c]P+ oxidoreductase (A-specific), EC 1.3.1.10
   10-methyl-trans-dodec-2-enoyl-ACP + H+ + NADPH -> 10-methyl-dodecanoyl-ACP + NADP+  (cytosol)
   Genes: HMPREF0734_RS01415

43. 10-methyl-dodecanoyl-ACPmalonyl-[acyl-carrier-protein] C-acyltransferase (decarboxylating), EC 2.3.1.41
   10-methyl-dodecanoyl-ACP + H+ + Malonyl-[acyl-carrier protein] -> 12-methyl-3-oxo-tetra-decanoyl-ACP + acyl carrier protein + CO2  (cytosol)
   Genes: (HMPREF0734_RS00980 or HMPREF0734_RS05885) and (HMPREF0734_RS00970 or HMPREF0734_RS05875)

44. 12-methyl-3-oxo-tetra-decanoyl-ACPNADP+ oxidoreductase, EC 1.1.1.100
   12-methyl-3-oxo-tetra-decanoyl-ACP + H+ + NADPH <-> 12-methyl-3-hydroxy-tetra-decanoyl-ACP + NADP+  (cytosol)
   Genes: HMPREF0734_RS02200 or HMPREF0734_RS03790 or HMPREF0734_RS01410 or HMPREF0734_RS04020 or HMPREF0734_RS05895 or HMPREF0734_RS08895

45. 12-methyl-3-hydroxy-tetra-decanoyl-ACP hydro-lyase, EC 4.2.1.59
   12-methyl-3-hydroxy-tetra-decanoyl-ACP -> 12-methyl-trans-tetra-dec-2-enoyl-ACP + H2O  (cytosol)

46. 12mtmrs2eACP[c][e]:nad[c]P+ oxidoreductase (A-specific), EC 1.3.1.10
   12-methyl-trans-tetra-dec-2-enoyl-ACP + H+ + NADPH -> 12-methyl-tetra-decanoyl-ACP + NADP+  (cytosol)
   Genes: HMPREF0734_RS01415

47. 12-methyl-tetra-decanoyl-ACPmalonyl-[acyl-carrier-protein] C-acyltransferase (decarboxylating), EC 2.3.1.41
   12-methyl-tetra-decanoyl-ACP + H+ + Malonyl-[acyl-carrier protein] -> 14-methyl-3-oxo-hexa-decanoyl-ACP + acyl carrier protein + CO2  (cytosol)
   Genes: (HMPREF0734_RS00980 or HMPREF0734_RS05885) and (HMPREF0734_RS05875 or HMPREF0734_RS00970)

48. 14-methyl-3-oxo-hexa-decanoyl-ACPNADP+ oxidoreductase, EC 1.1.1.100
   14-methyl-3-oxo-hexa-decanoyl-ACP + H+ + NADPH <-> 14-methyl-3-hydroxy-hexa-decanoyl-ACP + NADP+  (cytosol)
   Genes: HMPREF0734_RS04020 or HMPREF0734_RS05895 or HMPREF0734_RS08895 or HMPREF0734_RS02200 or HMPREF0734_RS03790 or HMPREF0734_RS01410

49. 14-methyl-3-hydroxy-hexa-decanoyl-ACP hydro-lyase, EC 4.2.1.59
   14-methyl-3-hydroxy-hexa-decanoyl-ACP -> 14-methyl-trans-hexa-dec-2-enoyl-ACP + H2O  (cytosol)

50. 14mtpalm2eACP[c][e]:nad[c]P+ oxidoreductase (A-specific), EC 1.3.1.10
   14-methyl-trans-hexa-dec-2-enoyl-ACP + H+ + NADPH -> 14-methyl-hexa-decanoyl-ACP + NADP+  (cytosol)
   Genes: HMPREF0734_RS01415

51. enoyl-[acyl-carrier-protein] reductase (NADPH) (n-C10:0), EC 1.3.1.10
   H+ + NADPH + trans-Dec-2-enoyl-[acyl-carrier protein] -> Decanoyl-ACP (n-C10:0ACP) + NADP+  (cytosol)
   Genes: HMPREF0734_RS01415

52. 3-oxoacyl-[acyl-carrier-protein] synthase (n-C12:0), EC 2.3.1.41
   Decanoyl-ACP (n-C10:0ACP) + H+ + Malonyl-[acyl-carrier protein] -> 3-Oxododecanoyl-[acyl-carrier protein] + acyl carrier protein + CO2  (cytosol)
   Genes: (HMPREF0734_RS05875 or HMPREF0734_RS00970) and (HMPREF0734_RS05885 or HMPREF0734_RS00980)

53. 3-oxoacyl-[acyl-carrier-protein] reductase (n-C12:0), EC 1.1.1.100
   3-Oxododecanoyl-[acyl-carrier protein] + H+ + NADPH <-> (R)-3-Hydroxydodecanoyl-[acyl-carrier protein] + NADP+  (cytosol)
   Genes: HMPREF0734_RS03790 or HMPREF0734_RS01410 or HMPREF0734_RS02200 or HMPREF0734_RS08895 or HMPREF0734_RS04020 or HMPREF0734_RS05895

54. 10mtundec2eACP[c][e]:nad[c]P+ oxidoreductase (A-specific), EC 1.3.1.10
   10-methyl-trans-undec-2-enoyl-ACP + H+ + NADPH -> 10-methyl-undecanoyl-ACP + NADP+  (cytosol)
   Genes: HMPREF0734_RS01415

55. 10-methyl-undecanoyl-ACPmalonyl-[acyl-carrier-protein] C-acyltransferase (decarboxylating), EC 2.3.1.41
   10-methyl-undecanoyl-ACP + H+ + Malonyl-[acyl-carrier protein] -> 12-methyl-3-oxo-tridecanoyl-ACP + acyl carrier protein + CO2  (cytosol)
   Genes: (HMPREF0734_RS05885 or HMPREF0734_RS00980) and (HMPREF0734_RS00970 or HMPREF0734_RS05875)

56. 12-methyl-3-oxo-tridecanoyl-ACPNADP+ oxidoreductase, EC 1.1.1.100
   12-methyl-3-oxo-tridecanoyl-ACP + H+ + NADPH <-> 12-methyl-3-hydroxy-tridecanoyl-ACP + NADP+  (cytosol)
   Genes: HMPREF0734_RS08895 or HMPREF0734_RS04020 or HMPREF0734_RS05895 or HMPREF0734_RS03790 or HMPREF0734_RS01410 or HMPREF0734_RS02200

57. enoyl-[acyl-carrier-protein] reductase (NADPH) (n-C12:0), EC 1.3.1.10
   H+ + NADPH + trans-Dodec-2-enoyl-[acyl-carrier protein] -> Dodecanoyl-ACP (n-C12:0ACP) + NADP+  (cytosol)
   Genes: HMPREF0734_RS01415

58. 3-oxoacyl-[acyl-carrier-protein] synthase (n-C14:0), EC 2.3.1.41
   Dodecanoyl-ACP (n-C12:0ACP) + H+ + Malonyl-[acyl-carrier protein] -> 3-Oxotetradecanoyl-[acyl-carrier protein] + acyl carrier protein + CO2  (cytosol)
   Genes: (HMPREF0734_RS05885 or HMPREF0734_RS00980) and (HMPREF0734_RS05875 or HMPREF0734_RS00970)

59. 3-oxoacyl-[acyl-carrier-protein] reductase (n-C14:0), EC 1.1.1.100
   3-Oxotetradecanoyl-[acyl-carrier protein] + H+ + NADPH <-> (R)-3-Hydroxytetradecanoyl-[acyl-carrier protein] + NADP+  (cytosol)
   Genes: HMPREF0734_RS05895 or HMPREF0734_RS04020 or HMPREF0734_RS08895 or HMPREF0734_RS02200 or HMPREF0734_RS03790 or HMPREF0734_RS01410

60. 12mttritec2eACP[c][e]:nad[c]P+ oxidoreductase (A-specific), EC 1.3.1.10
   12-methyl-trans-tridec-2-enoyl-ACP + H+ + NADPH -> 12-methyl-tridecanoyl-ACP + NADP+  (cytosol)
   Genes: HMPREF0734_RS01415

61. 12-methyl-tridecanoyl-ACPmalonyl-[acyl-carrier-protein] C-acyltransferase (decarboxylating), EC 2.3.1.41
   12-methyl-tridecanoyl-ACP + H+ + Malonyl-[acyl-carrier protein] -> 14-methyl-3-oxo-pentadecanoyl-ACP + acyl carrier protein + CO2  (cytosol)
   Genes: (HMPREF0734_RS05875 or HMPREF0734_RS00970) and (HMPREF0734_RS05885 or HMPREF0734_RS00980)

62. 14-methyl-3-oxo-pentadecanoyl-ACPNADP+ oxidoreductase, EC 1.1.1.100
   14-methyl-3-oxo-pentadecanoyl-ACP + H+ + NADPH <-> 14-methyl-3-hydroxy-pentadecanoyl-ACP + NADP+  (cytosol)
   Genes: HMPREF0734_RS04020 or HMPREF0734_RS05895 or HMPREF0734_RS08895 or HMPREF0734_RS02200 or HMPREF0734_RS01410 or HMPREF0734_RS03790

63. enoyl-[acyl-carrier-protein] reductase (NADPH) (n-C14:0), EC 1.3.1.10
   H+ + NADPH + trans-Tetradec-2-enoyl-[acyl-carrier protein] -> Myristoyl-ACP (n-C14:0ACP) + NADP+  (cytosol)
   Genes: HMPREF0734_RS01415

64. 3-oxoacyl-[acyl-carrier-protein] synthase (n-C16:0), EC 2.3.1.41
   H+ + Malonyl-[acyl-carrier protein] + Myristoyl-ACP (n-C14:0ACP) -> 3-Oxohexadecanoyl-[acyl-carrier protein] + acyl carrier protein + CO2  (cytosol)
   Genes: (HMPREF0734_RS05875 or HMPREF0734_RS00970) and (HMPREF0734_RS05885 or HMPREF0734_RS00980)

65. 3-oxoacyl-[acyl-carrier-protein] reductase (n-C16:0), EC 1.1.1.100
   3-Oxohexadecanoyl-[acyl-carrier protein] + H+ + NADPH <-> R-3-hydroxypalmitoyl-[acyl-carrier protein] + NADP+  (cytosol)
   Genes: HMPREF0734_RS08895 or HMPREF0734_RS04020 or HMPREF0734_RS05895 or HMPREF0734_RS01410 or HMPREF0734_RS03790 or HMPREF0734_RS02200

66. 14mtpentdec2eACP[c][e]:nad[c]P+ oxidoreductase (A-specific), EC 1.3.1.10
   14-methyl-trans-pentadec-2-enoyl-ACP + H+ + NADPH -> 14-methyl-pentadecanoyl-ACP + NADP+  (cytosol)
   Genes: HMPREF0734_RS01415

67. enoyl-[acyl-carrier-protein] reductase (NADPH) (n-C16:0), EC 1.3.1.10
   H+ + NADPH + trans-Hexadec-2-enoyl-[acyl-carrier protein] -> NADP+ + Palmitoyl-ACP (n-C16:0ACP)  (cytosol)
   Genes: HMPREF0734_RS01415

68. 3-oxoacyl-[acyl-carrier-protein] synthase (n-C18:0), EC 2.3.1.41
   H+ + Malonyl-[acyl-carrier protein] + Palmitoyl-ACP (n-C16:0ACP) -> 3-Oxooctadecanoyl-[acyl-carrier protein] + acyl carrier protein + CO2  (cytosol)
   Genes: (HMPREF0734_RS00980 or HMPREF0734_RS05885) and (HMPREF0734_RS05875 or HMPREF0734_RS00970)

69. 3-oxoacyl-[acyl-carrier-protein] reductase (n-C18:0), EC 1.1.1.100
   3-Oxooctadecanoyl-[acyl-carrier protein] + H+ + NADPH <-> (R)-3-Hydroxyoctadecanoyl-[acyl-carrier protein] + NADP+  (cytosol)
   Genes: HMPREF0734_RS04020 or HMPREF0734_RS05895 or HMPREF0734_RS08895 or HMPREF0734_RS02200 or HMPREF0734_RS03790 or HMPREF0734_RS01410

70. enoyl-[acyl-carrier-protein] reductase (NADPH) (n-C18:0), EC 1.3.1.10
   H+ + NADPH + trans-octadec-2-enoyl-[acyl-carrier protein] -> NADP+ + Octadecanoyl-ACP (n-C18:0ACP)  (cytosol)
   Genes: HMPREF0734_RS01415

71. enoyl-[acyl-carrier-protein] reductase (NADPH) (n-C4:0), EC 1.3.1.10
   But-2-enoyl-[acyl-carrier protein] + H+ + NADPH -> Butyryl-ACP (n-C4:0ACP) + NADP+  (cytosol)
   Genes: HMPREF0734_RS01415

72. 3-oxoacyl-[acyl-carrier-protein] synthase (n-C6:0), EC 2.3.1.41
   Butyryl-ACP (n-C4:0ACP) + H+ + Malonyl-[acyl-carrier protein] -> 3-Oxohexanoyl-[acyl-carrier protein] + acyl carrier protein + CO2  (cytosol)
   Genes: (HMPREF0734_RS00980 or HMPREF0734_RS05885) and (HMPREF0734_RS05875 or HMPREF0734_RS00970)

73. 3-oxoacyl-[acyl-carrier-protein] reductase (n-C6:0), EC 1.1.1.100
   3-Oxohexanoyl-[acyl-carrier protein] + H+ + NADPH <-> (R)-3-Hydroxyhexanoyl-[acyl-carrier protein] + NADP+  (cytosol)
   Genes: HMPREF0734_RS02200 or HMPREF0734_RS03790 or HMPREF0734_RS01410 or HMPREF0734_RS04020 or HMPREF0734_RS05895 or HMPREF0734_RS08895

74. 4mtpent2eACP[c][e]:nad[c]P+ oxidoreductase (A-specific), EC 1.3.1.10
   4-methyl-trans-pent-2-enoyl-ACP + H+ + NADPH -> 4-methyl-pentanoyl-ACP + NADP+  (cytosol)
   Genes: HMPREF0734_RS01415

75. 4-methyl-pentanoyl-ACPmalonyl-[acyl-carrier-protein] C-acyltransferase (decarboxylating), EC 2.3.1.41
   4-methyl-pentanoyl-ACP + H+ + Malonyl-[acyl-carrier protein] -> 6-methyl-3-oxo-heptanoyl-ACP + acyl carrier protein + CO2  (cytosol)
   Genes: (HMPREF0734_RS05885 or HMPREF0734_RS00980) and (HMPREF0734_RS00970 or HMPREF0734_RS05875)

76. 6-methyl-3-oxo-heptanoyl-ACPNADP+ oxidoreductase, EC 1.1.1.100
   6-methyl-3-oxo-heptanoyl-ACP + H+ + NADPH <-> 6-methyl-3-hydroxy-heptanoyl-ACP + NADP+  (cytosol)
   Genes: HMPREF0734_RS08895 or HMPREF0734_RS04020 or HMPREF0734_RS05895 or HMPREF0734_RS03790 or HMPREF0734_RS01410 or HMPREF0734_RS02200

77. enoyl-[acyl-carrier-protein] reductase (NADPH) (n-C6:0), EC 1.3.1.10
   H+ + NADPH + trans-Hex-2-enoyl-[acyl-carrier protein] -> Hexanoyl-ACP (n-C6:0ACP) + NADP+  (cytosol)
   Genes: HMPREF0734_RS01415

78. 3-oxoacyl-[acyl-carrier-protein] synthase (n-C8:0), EC 2.3.1.41
   H+ + Hexanoyl-ACP (n-C6:0ACP) + Malonyl-[acyl-carrier protein] -> 3-Oxooctanoyl-[acyl-carrier protein] + acyl carrier protein + CO2  (cytosol)
   Genes: (HMPREF0734_RS05875 or HMPREF0734_RS00970) and (HMPREF0734_RS05885 or HMPREF0734_RS00980)

79. 3-oxoacyl-[acyl-carrier-protein] reductase (n-C8:0), EC 1.1.1.100
   3-Oxooctanoyl-[acyl-carrier protein] + H+ + NADPH <-> (R)-3-Hydroxyoctanoyl-[acyl-carrier protein] + NADP+  (cytosol)
   Genes: HMPREF0734_RS03790 or HMPREF0734_RS01410 or HMPREF0734_RS02200 or HMPREF0734_RS08895 or HMPREF0734_RS05895 or HMPREF0734_RS04020

80. 6mthept2eACP[c][e]:nad[c]P+ oxidoreductase (A-specific), EC 1.3.1.10
   6-methyl-trans-hept-2-enoyl-ACP + H+ + NADPH -> 6-methyl-heptanoyl-ACP + NADP+  (cytosol)
   Genes: HMPREF0734_RS01415

81. 6-methyl-heptanoyl-ACPmalonyl-[acyl-carrier-protein] C-acyltransferase (decarboxylating), EC 2.3.1.41
   6-methyl-heptanoyl-ACP + H+ + Malonyl-[acyl-carrier protein] -> 8-methyl-3-oxo-nonanoyl-ACP + acyl carrier protein + CO2  (cytosol)
   Genes: (HMPREF0734_RS00970 or HMPREF0734_RS05875) and (HMPREF0734_RS00980 or HMPREF0734_RS05885)

82. 8-methyl-3-oxo-nonanoyl-ACPNADP+ oxidoreductase, EC 1.1.1.100
   8-methyl-3-oxo-nonanoyl-ACP + H+ + NADPH <-> 8-methyl-3-hydroxy-nonanoyl-ACP + NADP+  (cytosol)
   Genes: HMPREF0734_RS01410 or HMPREF0734_RS03790 or HMPREF0734_RS02200 or HMPREF0734_RS08895 or HMPREF0734_RS04020 or HMPREF0734_RS05895

83. enoyl-[acyl-carrier-protein] reductase (NADPH) (n-C8:0), EC 1.3.1.10
   H+ + NADPH + trans-Oct-2-enoyl-[acyl-carrier protein] -> NADP+ + Octanoyl-ACP (n-C8:0ACP)  (cytosol)
   Genes: HMPREF0734_RS01415

84. 3-oxoacyl-[acyl-carrier-protein] synthase (n-C10:0), EC 2.3.1.41
   H+ + Malonyl-[acyl-carrier protein] + Octanoyl-ACP (n-C8:0ACP) -> 3-Oxodecanoyl-[acyl-carrier protein] + acyl carrier protein + CO2  (cytosol)
   Genes: (HMPREF0734_RS05885 or HMPREF0734_RS00980) and (HMPREF0734_RS00970 or HMPREF0734_RS05875)

85. 3-oxoacyl-[acyl-carrier-protein] reductase (n-C10:0), EC 1.1.1.100
   3-Oxodecanoyl-[acyl-carrier protein] + H+ + NADPH <-> (R)-3-Hydroxydecanoyl-[acyl-carrier protein] + NADP+  (cytosol)
   Genes: HMPREF0734_RS08895 or HMPREF0734_RS05895 or HMPREF0734_RS04020 or HMPREF0734_RS01410 or HMPREF0734_RS03790 or HMPREF0734_RS02200

86. 8mtnon2eACP[c][e]:nad[c]P+ oxidoreductase (A-specific), EC 1.3.1.10
   8-methyl-trans-non-2-enoyl-ACP + H+ + NADPH -> 8-methyl-nonanoyl-ACP + NADP+  (cytosol)
   Genes: HMPREF0734_RS01415

87. 8-methyl-nonanoyl-ACPmalonyl-[acyl-carrier-protein] C-acyltransferase (decarboxylating), EC 2.3.1.41
   8-methyl-nonanoyl-ACP + H+ + Malonyl-[acyl-carrier protein] -> 10-methyl-3-oxo-undecanoyl-ACP + acyl carrier protein + CO2  (cytosol)
   Genes: (HMPREF0734_RS00980 or HMPREF0734_RS05885) and (HMPREF0734_RS05875 or HMPREF0734_RS00970)

88. 10-methyl-3-oxo-undecanoyl-ACPNADP+ oxidoreductase, EC 1.1.1.100
   10-methyl-3-oxo-undecanoyl-ACP + H+ + NADPH <-> 10-methyl-3-hydroxy-undecanoyl-ACP + NADP+  (cytosol)
   Genes: HMPREF0734_RS04020 or HMPREF0734_RS05895 or HMPREF0734_RS08895 or HMPREF0734_RS02200 or HMPREF0734_RS03790 or HMPREF0734_RS01410

89. 3-hydroxyacyl-CoA dehydratase (3-hydroxybutanoyl-CoA), EC 4.2.1.17
   (S)-3-hydroxybutanoyl-CoA(4-) <-> crotonoyl-CoA(4-) + H2O  (cytosol)
   Genes: HMPREF0734_RS05850 or WP_004005614.1 or WP_004005615.1

90. 3-hydroxyacyl-CoA dehydratase (3-hydroxyisobutyryl-CoA), EC 4.2.1.17
   2-Methylprop-2-enoyl-CoA + H2O -> (S)-3-Hydroxyisobutyryl-CoA  (cytosol)
   Genes: WP_004005615.1 or WP_004005614.1 or HMPREF0734_RS05850

91. 3-hydroxyacyl-CoA dehydratase (3-hydroxyoctanoyl-CoA), EC 4.2.1.17
   (S)-3-Hydroxyoctanoyl-CoA <-> H2O + trans-Oct-2-enoyl-CoA  (cytosol)
   Genes: WP_004005615.1 or WP_004005614.1 or HMPREF0734_RS05850

92. 3-hydroxyacyl-CoA dehydratase (3-hydroxydecanoyl-CoA), EC 4.2.1.17
   (S)-3-Hydroxydecanoyl-CoA <-> trans-Dec-2-enoyl-CoA + H2O  (cytosol)
   Genes: WP_004005614.1 or WP_004005615.1 or HMPREF0734_RS05850

93. 3-hydroxyacyl-CoA dehydratase (3-hydroxydodecanoyl-CoA), EC 4.2.1.17
   (S)-3-Hydroxydodecanoyl-CoA <-> trans-Dodec-2-enoyl-CoA + H2O  (cytosol)
   Genes: HMPREF0734_RS05850 or WP_004005614.1 or WP_004005615.1

94. 3-hydroxyacyl-CoA dehydratase (3-hydroxytetradecanoyl-CoA), EC 4.2.1.17
   (S)-3-Hydroxytetradecanoyl-CoA <-> H2O + trans-Tetradec-2-enoyl-CoA  (cytosol)
   Genes: WP_004005614.1 or WP_004005615.1 or HMPREF0734_RS05850

95. 3-hydroxyacyl-CoA dehydratase (3-hydroxyhexadecanoyl-CoA), EC 4.2.1.17
   (S)-3-Hydroxyhexadecanoyl-CoA <-> H2O + trans-Hexadec-2-enoyl-CoA  (cytosol)
   Genes: HMPREF0734_RS05850 or WP_004005615.1 or WP_004005614.1

96. 2-Methylprop-2-enoyl-CoA (2-Methylbut-2-enoyl-CoA), EC 4.2.1.17
   2-methylcrotonoyl-CoA(4-) + H2O <-> (2S,3S)-3-hydroxy-2-methylbutanoyl-CoA(4-)  (cytosol)
   Genes: WP_004005614.1 or WP_004005615.1 or HMPREF0734_RS05850

97. Fatty-Acid- Coenzyme A Ligase (Tetradecanoate), EC 6.2.1.3
   ATP + CoA + tetradecanoate (n-C14:0) -> AMP + Diphosphate + Tetradecanoyl-CoA (n-C14:0CoA)  (cytosol)
   Genes: HMPREF0734_RS09410 or HMPREF0734_RS05925 or WP_004006301.1 or HMPREF0734_RS00195

98. C160 Fatty Acid Activation, EC 6.2.1.3
   ATP + CoA + Hexadecanoate (n-C16:0) -> AMP + Palmitoyl-CoA (n-C16:0CoA) + Diphosphate  (cytosol)
   Genes: HMPREF0734_RS05925 or WP_004006301.1 or HMPREF0734_RS00195 or HMPREF0734_RS09410

99. Fatty-Acid- Coenzyme A Ligase (Hexadecenoate)
   ATP + CoA + Hexadecenoate (n-C16:1) <-> AMP + Hexadecenoyl-CoA (n-C16:1CoA) + Diphosphate  (cytosol)
   Genes: HMPREF0734_RS09410 or HMPREF0734_RS05925 or WP_004006301.1 or HMPREF0734_RS00195

100. C180 Fatty Acid Activation, EC 6.2.1.3
   ATP + CoA + octadecanoate (n-C18:0) -> AMP + Diphosphate + Stearoyl-CoA (n-C18:0CoA)  (cytosol)
   Genes: HMPREF0734_RS09410 or WP_004006301.1 or HMPREF0734_RS05925 or HMPREF0734_RS00195

101. C181 Fatty Acid Activation, EC 6.2.1.3
   ATP + CoA + octadecenoate (n-C18:1) -> AMP + Octadecenoyl-CoA (n-C18:1CoA) + Diphosphate  (cytosol)
   Genes: HMPREF0734_RS09410 or WP_004006301.1 or HMPREF0734_RS05925 or HMPREF0734_RS00195

102. fatty-acid--CoA ligase (ANTEISO15), EC 6.2.1.3
   ATP + CoA + Fatty acid (Anteiso-C15:0) <-> fa4coa,Anteiso-C15:0 CoA Anteisopentadecanoyl-CoA + AMP + Diphosphate  (cytosol)
   Genes: HMPREF0734_RS09410 or HMPREF0734_RS05925 or WP_004006301.1 or HMPREF0734_RS00195

103. fatty-acid--CoA ligase (ANTEISO17), EC 6.2.1.3
   ATP + CoA + Fatty acid (Anteiso-C17:0) <-> fa12coa,Anteiso-C17:0 CoA Anteisoheptadecanoyl-CoA + AMP + Diphosphate  (cytosol)
   Genes: HMPREF0734_RS09410 or HMPREF0734_RS00195 or HMPREF0734_RS05925 or WP_004006301.1

104. fatty-acid--CoA ligase (ISO14), EC 6.2.1.3
   ATP + CoA + Fatty acid (Iso-C14:0) <-> AMP + fa1coa,Iso-C14:0 CoA Isotetradecanoyl-CoA + Diphosphate  (cytosol)
   Genes: HMPREF0734_RS00195 or WP_004006301.1 or HMPREF0734_RS05925 or HMPREF0734_RS09410

105. fatty-acid--CoA ligase (ISO15), EC 6.2.1.3
   ATP + CoA + Fatty acid (Iso-C15:0) <-> AMP + fa3coa,Iso-C15:0 CoA Isopentadecanoyl-CoA + Diphosphate  (cytosol)
   Genes: HMPREF0734_RS09410 or WP_004006301.1 or HMPREF0734_RS05925 or HMPREF0734_RS00195

106. fatty-acid--CoA ligase (ISO16), EC 6.2.1.3
   ATP + CoA + Fatty acid (iso-C16:0) <-> AMP + fa6coa,Iso-C16:0 CoA Isohexadecanoyl-CoA + Diphosphate  (cytosol)
   Genes: HMPREF0734_RS05925 or WP_004006301.1 or HMPREF0734_RS00195 or HMPREF0734_RS09410

107. fatty-acid--CoA ligase (ISO17), EC 6.2.1.3
   ATP + CoA + Fatty acid (Iso-C17:0) <-> AMP + fa11coa, Iso-C17:0 CoA Isoheptadecanoyl-CoA + Diphosphate  (cytosol)
   Genes: HMPREF0734_RS09410 or HMPREF0734_RS05925 or WP_004006301.1 or HMPREF0734_RS00195

108. beta-ketoacyl-ACP synthase, EC 2.3.1.41
   Acetyl-ACP + H+ + Malonyl-[acyl-carrier protein] -> acyl carrier protein + Acetoacetyl-ACP + CO2  (cytosol)
   Genes: (HMPREF0734_RS05875 or HMPREF0734_RS00970) and (HMPREF0734_RS00980 or HMPREF0734_RS05885)

109. 3-oxoacyl-[acyl-carrier-protein] reductase (n-C4:0), EC 1.1.1.100
   Acetoacetyl-ACP + H+ + NADPH <-> (3R)-3-Hydroxyacyl-[acyl-carrier protein] + NADP+  (cytosol)
   Genes: HMPREF0734_RS08895 or HMPREF0734_RS04020 or HMPREF0734_RS05895 or HMPREF0734_RS01410 or HMPREF0734_RS03790 or HMPREF0734_RS02200

Subsystem: Fatty acid synthesis